Organism: Zea mays
Source: MapMan bin assignment (MapMan store resource 537)

Genes assigned to this bin (31):
- LOC100277279 (uncharacterized LOC100277279)
- LOC103635873
- LOC100280318 (uncharacterized LOC100280318)
- LOC100274128 (uncharacterized LOC100274128)
- LOC100273077 (uncharacterized LOC100273077)
- LOC100280765 (heat shock factor protein 4)
- LOC103647483
- LOC103630625
- LOC103636099
- LOC100193428
- LOC100280131 (uncharacterized LOC100280131)
- LOC101202695 (heat shock factor protein 3)
- LOC100281577 (uncharacterized LOC100281577)
- LOC109621226
- LOC100286298 (heat shock factor protein 1)
- LOC100277492 (uncharacterized LOC100277492)
- LOC103635307
- Zm00001d030063
- LOC100280828 (heat shock factor protein HSF30)
- LOC103651471
- LOC103633075
- LOC100281501 (uncharacterized LOC100281501)
- LOC100283948 (uncharacterized LOC100283948)
- LOC103636652
- LOC100283853 (uncharacterized LOC100283853)
- LOC100286024 (heat shock factor protein 7)
- LOC109940795
- LOC100274485 (uncharacterized LOC100274485)
- LOC100283530 (uncharacterized LOC100283530)
- LOC100283649 (heat shock factor protein HSF30)
- LOC100280736 (heat shock factor protein HSF30)

MapMan bin: RNA biosynthesis > transcriptional regulation > transcription factor (HSF)
Identifier: 15.5.13
Parent bin: RNA biosynthesis > transcriptional regulation
